Pathway: Mismatch repair - Anaeromyxobacter paludicola
KEGG pathway apau03430
Organism: Anaeromyxobacter paludicola (Prokaryotes > Bacteria > Myxococcota > Anaeromyxobacter)
The steps and any description are KEGG's general ones. This genome's genes are matched to them by orthology.
Class: Genetic Information Processing > Replication and repair

DNA mismatch repair (MMR) is a highly conserved biological pathway that plays a key role in maintaining genomic stability. MMR corrects DNA mismatches generated during DNA replication, thereby preventing mutations from becoming permanent in dividing cells. MMR also suppresses homologous recombination and was recently shown to play a role in DNA damage signaling. Defects in MMR are associated with genome-wide instability, predisposition to certain types of cancer including HNPCC, resistance to certain chemotherapeutic agents, and abnormalities in meiosis and sterility in mammalian systems. The Escherichia coli MMR pathway has been extensively studied and is well characterized. In E. coli, the mismatch-activated MutS-MutL-ATP complex licenses MutH to incise the nearest unmethylated GATC sequence. UvrD and an exonuclease generate a gap. This gap is filled by pol III and DNA ligase. The GATC sites are then methylated by Dam. Several human MMR proteins have been identified based on their homology to E. coli MMR proteins. These include human homologs of MutS and MutL. Although E. coli MutS and MutL proteins are homodimers, human MutS and MutL homologs are heterodimers. The role of hemimethylated dGATC sites as a signal for strand discrimination is not conserved from E. coli to human. Human MMR is presumed to be nick-directed in vivo, and is thought to discriminate daughter and template strands using a strand-specific nick.

## Genes
- mutS (AMPC_07600): DNA mismatch repair protein MutS [K03555]
- mutL (AMPC_07730): DNA mismatch repair protein MutL [K03572]
- pcrA (AMPC_29110): DNA helicase [K03657; EC 5.6.2.4]
- xseA (AMPC_14420): exodeoxyribonuclease 7 large subunit [K03601; EC 3.1.11.6]
- recJ (AMPC_01830): single-stranded-DNA-specific exonuclease RecJ [K07462; EC 3.1.-.-]
- ssb (AMPC_33740): single-stranded DNA-binding protein [K03111]
- dnaE (AMPC_35890): DNA-directed DNA polymerase [K02337; EC 2.7.7.7]
- dnaN (AMPC_28340): DNA polymerase III subunit beta [K02338; EC 2.7.7.7]
- AMPC_35350: hypothetical protein [K02343; EC 2.7.7.7]
- ligA (AMPC_20840): DNA ligase [K01972; EC 6.5.1.2]
